Tyrosine metabolism - Flavobacterium gilvum
KEGG pathway fgl00350
Organism: Flavobacterium gilvum (Prokaryotes > Bacteria > Bacteroidota > Flavobacterium)
Projected from a reference pathway through KEGG orthologs, so not all of it need apply to this organism.
Class: Metabolism > Amino acid metabolism

Tyrosine degradation, tyrosine => homogentisate (module M00044, partly present)
1) L-Tyrosine <=> 3-(4-Hydroxyphenyl)pyruvate. L-Tyrosine + 2-Oxoglutarate <=> 3-(4-Hydroxyphenyl)pyruvate + L-Glutamate (R00734, EC 2.6.1.1, 2.6.1.9). Catalysed by aspartate aminotransferase: EM308_06790, EM308_08810; histidinol-phosphate aminotransferase: EM308_11085, EM308_11790.
2) 3-(4-Hydroxyphenyl)pyruvate => Homogentisate. 3-(4-Hydroxyphenyl)pyruvate + Oxygen <=> Homogentisate + CO2 (R02521, EC 1.13.11.27). Catalysed by 4-hydroxyphenylpyruvate dioxygenase: EM308_03260.
3) Homogentisate => 4-Maleylacetoacetate. Homogentisate + Oxygen <=> 4-Maleylacetoacetate (R02519, EC 1.13.11.5). Catalysed by homogentisate 1,2-dioxygenase: EM308_03270.
4) 4-Maleylacetoacetate => 4-Fumarylacetoacetate. Reaction R03181. No gene is listed for this step.
5) 4-Fumarylacetoacetate => Acetoacetate + Fumarate. Acetoacetate + Fumarate <=> 4-Fumarylacetoacetate + H2O (R01364, EC 3.7.1.2). Catalysed by fumarylacetoacetase: EM308_14660.

Further reactions
- L-Tyrosine => Tyramine. L-Tyrosine <=> Tyramine + CO2 (R00736, EC 4.1.1.25). Catalysed by tyrosine decarboxylase / aspartate 1-decarboxylase: EM308_03295.
- Succinate semialdehyde => Succinate. Succinate semialdehyde + NAD+ + H2O <=> Succinate + NADH + H+ (R00713, EC 1.2.1.16). Catalysed by succinate-semialdehyde dehydrogenase / glutarate-semialdehyde dehydrogenase: EM308_16590.
- Succinate semialdehyde => Succinate. Succinate semialdehyde + NADP+ + H2O <=> Succinate + NADPH + H+ (R00714, EC 1.2.1.16, 1.2.1.79). Catalysed by succinate-semialdehyde dehydrogenase / glutarate-semialdehyde dehydrogenase: EM308_16590.
